Organism: Listeria kieliensis. Proteins placed by automatic annotation (unreviewed entries).

Sub-pathway: sn-glycerol 3-phosphate from glycerol
Step 1 of 1: glycerol kinase (EC 2.7.1.30). Genes: glpK (UR08_04230, A0A3D8TUR5)
  glycerol + ATP = sn-glycerol 3-phosphate + ADP + H(+) [RHEA:21644]

Sub-pathway: glycerone phosphate from sn-glycerol 3-phosphate (anaerobic route)
Step 1 of 1: glycerol-3-phosphate dehydrogenase (EC 1.1.5.3). Genes: UR08_03745 (A0A3D8TUH8)
  a quinone + sn-glycerol 3-phosphate = dihydroxyacetone phosphate + a quinol [RHEA:18977]

Pathway: glycerol degradation via glycerol kinase pathway (polyol metabolism) in Listeria kieliensis.
